Organism: Chenopodium quinoa
Source: MapMan bin assignment (PLAZA 5.0)

Genes assigned to this bin (6):
AUR62024407, LOC110706345, LOC110707117, LOC110712845, LOC110725767, LOC110730950

MapMan bin: Cell wall organisation > Casparian strip formation > lignin polymerization scaffold protein (CASP)
Identifier: 21.10.3
Parent bin: Cell wall organisation > Casparian strip formation
